Tricarboxylic acid cycle in Candidatus Accumulibacter cognatus

Class: Carbohydrate metabolism. Proteins placed by automatic annotation (unreviewed entries).

Sub-pathway: isocitrate from oxaloacetate
Step 1 of 2: citrate synthase (unknown stereospecificity) (EC 2.3.3.16); citrate (Si)-synthase (EC 2.3.3.1). Genes: gltA_1 (AW06_000738, A0A080MAC8), gltA_2 (AW06_001299, A0A080MAZ9)
  oxaloacetate + acetyl-CoA + H2O = citrate + CoA + H(+) [RHEA:16845]
Step 1 of 2: citrate synthase (unknown stereospecificity) (EC 2.3.3.16); citrate (Si)-synthase (EC 2.3.3.1); 2-methylcitrate synthase (EC 2.3.3.5). Genes: prpC (AW06_000633, A0A080MKR7)
  oxaloacetate + acetyl-CoA + H2O = citrate + CoA + H(+) [RHEA:16845]
  propanoyl-CoA + oxaloacetate + H2O = (2S,3S)-2-methylcitrate + CoA + H(+) [RHEA:23780]
Step 2 of 2: aconitate hydratase (EC 4.2.1.3); 2-methylisocitrate dehydratase (EC 4.2.1.99). Genes: acnB (AW06_003449, A0A080ME89)
  citrate = D-threo-isocitrate [RHEA:10336]
  (2S,3R)-3-hydroxybutane-1,2,3-tricarboxylate = 2-methyl-cis-aconitate + H2O [RHEA:17941]

Sub-pathway: succinate from succinyl-CoA (ligase route)
Step 1 of 1: succinate--CoA ligase (ADP-forming) (EC 6.2.1.5); succinate--CoA ligase (GDP-forming) (EC 6.2.1.4). Genes: sucD (AW06_003716, A0A080M2D3)
  succinate + ATP + CoA = succinyl-CoA + ADP + phosphate [RHEA:17661]
  GTP + succinate + CoA = succinyl-CoA + GDP + phosphate [RHEA:22120]

Sub-pathway: fumarate from succinate (eukaryal route)
Step 1 of 1: succinate dehydrogenase (EC 1.3.5.1). Genes: sdhA (AW06_000735, A0A080M9L7)
  a quinone + succinate = fumarate + a quinol [RHEA:40523]

Sub-pathway: (S)-malate from fumarate
Step 1 of 1: fumarate hydratase (EC 4.2.1.2). Genes: fumC (AW06_001784, A0A080M7B4)
  (S)-malate = fumarate + H2O [RHEA:12460]

Not placed at a step:
Other members. Genes: sdhD (AW06_000734, A0A080M9F6)
